Oxidative phosphorylation in Troglocaris anophthalmus

Class: Energy metabolism. Proteins placed by automatic annotation (unreviewed entries).

Member: cytochrome-c oxidase (EC 7.1.1.9). Genes: COI (A0SMR4)
  4 Fe(II)-[cytochrome c] + O2 + 8 H(+)(in) = 4 Fe(III)-[cytochrome c] + 2 H2O + 4 H(+)(out) [RHEA:11436]
